# Terpenoid backbone biosynthesis - Salinispora arenicola
KEGG pathway saq00900
Organism: Salinispora arenicola (Prokaryotes > Bacteria > Actinomycetota > Salinispora)
The steps and any description are KEGG's general ones. This genome's genes are matched to them by orthology.
Class: Metabolism > Metabolism of terpenoids and polyketides

C5 isoprenoid biosynthesis, non-mevalonate pathway (module M00096, complete in this genome)
1) D-Glyceraldehyde 3-phosphate + Pyruvate <=> 1-Deoxy-D-xylulose 5-phosphate. Pyruvate + D-Glyceraldehyde 3-phosphate <=> 1-Deoxy-D-xylulose 5-phosphate + CO2 (R05636, EC 2.2.1.7). Catalysed by 1-deoxy-D-xylulose-5-phosphate synthase: Sare_1454.
2) 1-Deoxy-D-xylulose 5-phosphate => 2-C-Methyl-D-erythritol 4-phosphate. 2-C-Methyl-D-erythritol 4-phosphate + NADP+ <=> 1-Deoxy-D-xylulose 5-phosphate + NADPH + H+ (R05688, EC 1.1.1.267). Catalysed by 1-deoxy-D-xylulose-5-phosphate reductoisomerase: Sare_1302.
3) 2-C-Methyl-D-erythritol 4-phosphate => 4-(Cytidine 5'-diphospho)-2-C-methyl-D-erythritol. 2-C-Methyl-D-erythritol 4-phosphate + CTP <=> 4-(Cytidine 5'-diphospho)-2-C-methyl-D-erythritol + Diphosphate (R05633, EC 2.7.7.60). Catalysed by 2-C-methyl-D-erythritol 4-phosphate cytidylyltransferase: Sare_4691.
4) 4-(Cytidine 5'-diphospho)-2-C-methyl-D-erythritol => 2-Phospho-4-(cytidine 5'-diphospho)-2-C-methyl-D-erythritol. 4-(Cytidine 5'-diphospho)-2-C-methyl-D-erythritol + ATP <=> 2-Phospho-4-(cytidine 5'-diphospho)-2-C-methyl-D-erythritol + ADP (R05634, EC 2.7.1.148). Catalysed by 4-diphosphocytidyl-2-C-methyl-D-erythritol kinase: Sare_0727.
5) 2-Phospho-4-(cytidine 5'-diphospho)-2-C-methyl-D-erythritol => 2-C-Methyl-D-erythritol 2,4-cyclodiphosphate. 2-Phospho-4-(cytidine 5'-diphospho)-2-C-methyl-D-erythritol <=> 2-C-Methyl-D-erythritol 2,4-cyclodiphosphate + CMP (R05637, EC 4.6.1.12). Catalysed by 2-C-methyl-D-erythritol 2,4-cyclodiphosphate synthase: Sare_4690.
6) 2-C-Methyl-D-erythritol 2,4-cyclodiphosphate => 1-Hydroxy-2-methyl-2-butenyl 4-diphosphate. 2-C-Methyl-D-erythritol 2,4-cyclodiphosphate + 2 Reduced ferredoxin <=> 1-Hydroxy-2-methyl-2-butenyl 4-diphosphate + H2O + 2 Oxidized ferredoxin (R08689, EC 1.17.7.1). Catalysed by (E)-4-hydroxy-3-methylbut-2-enyl-diphosphate synthase: Sare_1304. Alternatively: 1-Hydroxy-2-methyl-2-butenyl 4-diphosphate + H2O + Oxidized flavodoxin <=> 2-C-Methyl-D-erythritol 2,4-cyclodiphosphate + Reduced flavodoxin (R10859, EC 1.17.7.3). Catalysed by (E)-4-hydroxy-3-methylbut-2-enyl-diphosphate synthase: Sare_1304.
7) 1-Hydroxy-2-methyl-2-butenyl 4-diphosphate => Isopentenyl diphosphate. 1-Hydroxy-2-methyl-2-butenyl 4-diphosphate + 2 Reduced ferredoxin + 2 H+ <=> Isopentenyl diphosphate + 2 Oxidized ferredoxin + H2O (R05884, EC 1.17.7.4). Catalysed by 4-hydroxy-3-methylbut-2-en-1-yl diphosphate reductase: Sare_0824.
8) Isopentenyl diphosphate <=> Dimethylallyl diphosphate (R01123, EC 5.3.3.2). Catalysed by isopentenyl-diphosphate Delta-isomerase: Sare_4928, Sare_4564.

C10-C20 isoprenoid biosynthesis, bacteria (module M00364, complete in this genome)
1) Dimethylallyl diphosphate + Isopentenyl diphosphate => Geranyl diphosphate. Dimethylallyl diphosphate + Isopentenyl diphosphate <=> Diphosphate + Geranyl diphosphate (R01658, EC 2.5.1.1). Catalysed by geranylgeranyl diphosphate synthase, type I: Sare_4930, Sare_3478.
2) Geranyl diphosphate + Isopentenyl diphosphate => trans,trans-Farnesyl diphosphate. Geranyl diphosphate + Isopentenyl diphosphate <=> Diphosphate + trans,trans-Farnesyl diphosphate (R02003, EC 2.5.1.10). Catalysed by geranylgeranyl diphosphate synthase, type I: Sare_4930, Sare_3478.
3) trans,trans-Farnesyl diphosphate + Isopentenyl diphosphate => Geranylgeranyl diphosphate. trans,trans-Farnesyl diphosphate + Isopentenyl diphosphate <=> Diphosphate + Geranylgeranyl diphosphate (R02061, EC 2.5.1.29). Catalysed by geranylgeranyl diphosphate synthase, type I: Sare_4930, Sare_3478.

Further reactions
Acetyl-CoA <=> Acetoacetyl-CoA. 2 Acetyl-CoA <=> CoA + Acetoacetyl-CoA (R00238, EC 2.3.1.16, 2.3.1.9). Catalysed by acetyl-CoA C-acetyltransferase: Sare_3991, Sare_0851, Sare_2841, Sare_2807, Sare_2812, Sare_0148.
trans-Anhydromevalonate 5-phosphate => Isopentenyl phosphate. trans-Anhydromevalonate 5-phosphate <=> Isopentenyl phosphate + CO2 (R12895, EC 4.1.1.126). Catalysed by flavin prenyltransferase: Sare_4512.
Geranyl diphosphate + Isopentenyl diphosphate => 2-cis,6-trans-Farnesyl diphosphate. Geranyl diphosphate + Isopentenyl diphosphate <=> 2-cis,6-trans-Farnesyl diphosphate + Diphosphate (R08528, EC 2.5.1.68). Catalysed by short-chain Z-isoprenyl diphosphate synthase: Sare_0809.
2-cis,6-trans-Farnesyl diphosphate => trans,polycis-Polyprenyl diphosphate. 2-cis,6-trans-Farnesyl diphosphate + n Isopentenyl diphosphate <=> n Diphosphate + trans,polycis-Polyprenyl diphosphate (R09731, EC 2.5.1.88). Catalysed by trans,polycis-polyprenyl diphosphate synthase: Sare_3825.
1-Hydroxy-2-methyl-2-butenyl 4-diphosphate => Dimethylallyl diphosphate. Dimethylallyl diphosphate + 2 Oxidized ferredoxin + H2O <=> 1-Hydroxy-2-methyl-2-butenyl 4-diphosphate + 2 Reduced ferredoxin + 2 H+ (R08210, EC 1.17.7.4). Catalysed by 4-hydroxy-3-methylbut-2-en-1-yl diphosphate reductase: Sare_0824.

Modules complete in this genome
C10-C20 isoprenoid biosynthesis, bacteria (M00364)
C10-C20 isoprenoid biosynthesis, archaea (M00365)
C5 isoprenoid biosynthesis, non-mevalonate pathway (M00096)
